Organism: Pseudobutyrivibrio ruminis. Proteins placed by automatic annotation (unreviewed entries).

Sub-pathway: D-glyceraldehyde 3-phosphate and glycerone phosphate from D-tagatose 6-phosphate
Step 1 of 2: tagatose-6-phosphate kinase (EC 2.7.1.144). Genes: SAMN02910377_01949 (A0A1H7K9B9), pfkB (CSX00_08265, A0A2G3E9S1), pfkB (CSX00_03910, A0A2G3EBT5)
  D-tagatofuranose 6-phosphate + ATP = D-tagatofuranose 1,6-bisphosphate + ADP + H(+) [RHEA:12420]

Pathway: D-tagatose 6-phosphate degradation (carbohydrate metabolism) in Pseudobutyrivibrio ruminis.
